# Protein homeostasis > ubiquitin-proteasome system > ubiquitin-fold protein conjugation > HUB conjugation > ubiquitin-fold protein (HUB)

Organism: Schrenkiella parvula
Source: MapMan bin assignment (PLAZA 5.0)

Genes assigned to this bin (1):
- Sp7g08300

Identifier: 19.2.2.4.1
Parent bin: Protein homeostasis > ubiquitin-proteasome system > ubiquitin-fold protein conjugation > HUB conjugation
